EMBL GEMs Mycobacterium xenopi DSM 43995: Putative Transporters
Organism: Mycobacterium xenopi DSM 43995
3 reactions and 1 gene.
The model file names no subsystems; reactions are grouped by the subsystem or pathway that their identifiers have in BiGG, VMH, KEGG or MetaCyc, so a group may be only a fragment of its pathway.

- Cyanate [extracellular space] + H+ [extracellular space] => Cyanate [cytosol] + H+ [cytosol]. Cyanate transport via proton symport, no gene assigned.
- 3-hydroxycinnamic acid [extracellular space] + H+ [extracellular space] <=> 3-hydroxycinnamic acid [cytosol] + H+ [cytosol]. 3-hydroxycinnamic acid transport via proton symport, reversible, encoded by WP_085198195.1.
- 3-(3-hydroxy-phenyl)propionate [extracellular space] + H+ [extracellular space] <=> 3-(3-hydroxy-phenyl)propionate [cytosol] + H+ [cytosol]. 3-(3-hydroxyphenyl)propionate transport via proton symport, reversible, encoded by WP_085198195.1.